Purine metabolism - Bradyrhizobium dasycarpae
KEGG pathway bdy00230
Organism: Bradyrhizobium dasycarpae (Prokaryotes > Bacteria > Alphaproteobacteria > Bradyrhizobium)
Derived from the reference map by orthology, which does not show that the pathway is active here.
Only part of this genome's gene assignments is listed here.
Class: Metabolism > Nucleotide metabolism

De novo purine biosynthesis, PRPP + glutamine => IMP (module M00048, complete in this genome)
1) 5-Phospho-alpha-D-ribose 1-diphosphate + L-Glutamine => 5-Phosphoribosylamine. 5-Phosphoribosylamine + Diphosphate + L-Glutamate <=> L-Glutamine + 5-Phospho-alpha-D-ribose 1-diphosphate + H2O (R01072, EC 2.4.2.14). Catalysed by amidophosphoribosyltransferase: purF (ACETMP_04275).
2) 5-Phosphoribosylamine => 5'-Phosphoribosylglycinamide. Reaction R04144.
3) 5'-Phosphoribosylglycinamide => 5'-Phosphoribosyl-N-formylglycinamide. Reaction R04325 or R06974.
4) 5'-Phosphoribosyl-N-formylglycinamide => 2-(Formamido)-N1-(5'-phosphoribosyl)acetamidine. ATP + 5'-Phosphoribosyl-N-formylglycinamide + L-Glutamine + H2O <=> ADP + Orthophosphate + 2-(Formamido)-N1-(5'-phosphoribosyl)acetamidine + L-Glutamate (R04463, EC 6.3.5.3). Catalysed by phosphoribosylformylglycinamidine synthase subunit PurS: purS (ACETMP_01490); phosphoribosylformylglycinamidine synthase subunit PurQ / glutaminase: purQ (ACETMP_01500); phosphoribosylformylglycinamidine synthase subunit PurL: purL (ACETMP_01535).
5) 2-(Formamido)-N1-(5'-phosphoribosyl)acetamidine => Aminoimidazole ribotide. ATP + 2-(Formamido)-N1-(5'-phosphoribosyl)acetamidine <=> ADP + Orthophosphate + Aminoimidazole ribotide (R04208, EC 6.3.3.1). Catalysed by phosphoribosylformylglycinamidine cyclo-ligase: purM (ACETMP_04610).
6) Aminoimidazole ribotide => 5-Carboxyamino-1-(5-phospho-D-ribosyl)imidazole. Reaction R07404.
7) 5-Carboxyamino-1-(5-phospho-D-ribosyl)imidazole <=> 1-(5-Phospho-D-ribosyl)-5-amino-4-imidazolecarboxylate. Reaction R07405.
8) 1-(5-Phospho-D-ribosyl)-5-amino-4-imidazolecarboxylate <=> 1-(5'-Phosphoribosyl)-5-amino-4-(N-succinocarboxamide)-imidazole. Reaction R04591.
9) 1-(5'-Phosphoribosyl)-5-amino-4-(N-succinocarboxamide)-imidazole <=> 1-(5'-Phosphoribosyl)-5-amino-4-imidazolecarboxamide. 1-(5'-Phosphoribosyl)-5-amino-4-(N-succinocarboxamide)-imidazole <=> Fumarate + 1-(5'-Phosphoribosyl)-5-amino-4-imidazolecarboxamide (R04559, EC 4.3.2.2). Catalysed by adenylosuccinate lyase: purB (ACETMP_01645).
10) 1-(5'-Phosphoribosyl)-5-amino-4-imidazolecarboxamide => 1-(5'-Phosphoribosyl)-5-formamido-4-imidazolecarboxamide. 10-Formyltetrahydrofolate + 1-(5'-Phosphoribosyl)-5-amino-4-imidazolecarboxamide <=> Tetrahydrofolate + 1-(5'-Phosphoribosyl)-5-formamido-4-imidazolecarboxamide (R04560, EC 2.1.2.3). Catalysed by phosphoribosylaminoimidazolecarboxamide formyltransferase / IMP cyclohydrolase: purH (ACETMP_23465).
11) 1-(5'-Phosphoribosyl)-5-formamido-4-imidazolecarboxamide <=> IMP. IMP + H2O <=> 1-(5'-Phosphoribosyl)-5-formamido-4-imidazolecarboxamide (R01127, EC 3.5.4.10). Catalysed by phosphoribosylaminoimidazolecarboxamide formyltransferase / IMP cyclohydrolase: purH.

Adenine ribonucleotide biosynthesis, IMP => ADP,ATP (module M00049, complete in this genome)
1) IMP => N6-(1,2-Dicarboxyethyl)-AMP. Reaction R01135.
2) N6-(1,2-Dicarboxyethyl)-AMP => AMP. N6-(1,2-Dicarboxyethyl)-AMP <=> Fumarate + AMP (R01083, EC 4.3.2.2). Catalysed by adenylosuccinate lyase: purB.
3) AMP <=> ADP. Reaction R00127 or R00333.
4) ADP <=> ATP. ATP + NDP <=> ADP + Nucleoside triphosphate (R00331, EC 2.7.4.6). Catalysed by nucleoside-diphosphate kinase: ndk (ACETMP_04540).

Further reactions
IMP => Inosine. IMP + H2O <=> Inosine + Orthophosphate (R01126, EC 3.1.3.5). Catalysed by 5'/3'-nucleotidase: surE (ACETMP_07460).
AMP => Adenosine. AMP + H2O <=> Adenosine + Orthophosphate (R00183, EC 3.1.3.5). Catalysed by 5'/3'-nucleotidase: surE.
Hypoxanthine => Xanthine. Hypoxanthine + NAD+ + H2O <=> Xanthine + NADH + H+ (R01768, EC 1.17.1.4). Catalysed by xanthine dehydrogenase YagS FAD-binding subunit: ACETMP_16825.
Xanthine => Urate. Xanthine + NAD+ + H2O <=> Urate + NADH + H+ (R02103, EC 1.17.1.4). Catalysed by xanthine dehydrogenase YagS FAD-binding subunit: ACETMP_16825.
5-Hydroxy-2-oxo-4-ureido-2,5-dihydro-1H-imidazole-5-carboxylate => (S)-Allantoin. 5-Hydroxy-2-oxo-4-ureido-2,5-dihydro-1H-imidazole-5-carboxylate <=> (S)-Allantoin + CO2 (R06604, EC 4.1.1.97). Catalysed by 2-oxo-4-hydroxy-4-carboxy-5-ureidoimidazoline decarboxylase: uraD (ACETMP_32565).
(S)-Allantoin <=> Allantoate. (S)-Allantoin + H2O <=> Allantoate (R02425, EC 3.5.2.5). Catalysed by allantoinase: puuE (ACETMP_32560).
GDP <=> GTP. ATP + GDP <=> ADP + GTP (R00330, EC 2.7.4.6). Catalysed by nucleoside-diphosphate kinase: ndk.
GMP => Guanosine. GMP + H2O <=> Guanosine + Orthophosphate (R01227, EC 3.1.3.5). Catalysed by 5'/3'-nucleotidase: surE.
AMP => Adenine. AMP + H2O <=> Adenine + D-Ribose 5-phosphate (R00182, EC 3.2.2.4). Catalysed by AMP nucleosidase: ACETMP_27370.
dADP <=> dATP. ATP + dADP <=> ADP + dATP (R01137, EC 2.7.4.6). Catalysed by nucleoside-diphosphate kinase: ndk.
dAMP <=> Deoxyadenosine. dAMP + H2O <=> Deoxyadenosine + Orthophosphate (R02088, EC 3.1.3.5). Catalysed by 5'/3'-nucleotidase: surE.
Xanthine => Xanthosine 5'-phosphate. Xanthosine 5'-phosphate + Diphosphate <=> Xanthine + 5-Phospho-alpha-D-ribose 1-diphosphate (R02142, EC 2.4.2.22). Catalysed by xanthine phosphoribosyltransferase: gpt (ACETMP_02035).
Xanthosine 5'-phosphate => Xanthosine. Xanthosine 5'-phosphate + H2O <=> Xanthosine + Orthophosphate (R02719, EC 3.1.3.5). Catalysed by 5'/3'-nucleotidase: surE.
(S)-Allantoin <=> (R)(-)-Allantoin (R03925, EC 5.1.99.3). Catalysed by allantoin racemase: ACETMP_31595.
(S)-Ureidoglycine => (S)-Ureidoglycolate. (S)-Ureidoglycine + H2O <=> (S)-Ureidoglycolate + Ammonia (R05554, EC 3.5.3.26). Catalysed by (S)-ureidoglycine aminohydrolase: ACETMP_11255.
Urea => HCO3- + Ammonia. Urea + 2 H2O <=> HCO3- + 2 Ammonia (R13420, EC 3.5.1.5). Catalysed by urease subunit alpha: ureC (ACETMP_28095).
ATP => AMP. ATP + H2O <=> AMP + Diphosphate (R00087, EC 3.6.1.9). Catalysed by nucleoside triphosphate diphosphatase: mazG (ACETMP_06400).
Guanine => GMP. GMP + Diphosphate <=> Guanine + 5-Phospho-alpha-D-ribose 1-diphosphate (R01229, EC 2.4.2.22). Catalysed by xanthine phosphoribosyltransferase: gpt.
dGDP <=> dGTP. ATP + dGDP <=> ADP + dGTP (R01857, EC 2.7.4.6). Catalysed by nucleoside-diphosphate kinase: ndk.
dGMP <=> Deoxyguanosine. dGMP + H2O <=> Deoxyguanosine + Orthophosphate (R01968, EC 3.1.3.5). Catalysed by 5'/3'-nucleotidase: surE.
N6-Succino-2-amino-2'-deoxyadenylate => dZMP. N6-Succino-2-amino-2'-deoxyadenylate <=> dZMP + Fumarate (R12851, EC 4.3.2.2). Catalysed by adenylosuccinate lyase: purB.
dZDP => dZTP. dZDP + ATP <=> dZTP + ADP (R12853, EC 2.7.4.6). Catalysed by nucleoside-diphosphate kinase: ndk.
GTP => GMP. GTP + H2O <=> GMP + Diphosphate (R00426, EC 3.6.1.9). Catalysed by nucleoside triphosphate diphosphatase: mazG.
IDP <=> ITP. ATP + IDP <=> ADP + ITP (R00722, EC 2.7.4.6). Catalysed by nucleoside-diphosphate kinase: ndk.
ITP => IMP. ITP + H2O <=> IMP + Diphosphate (R00720, EC 3.6.1.66, 3.6.1.8). Catalysed by nucleoside triphosphate diphosphatase: mazG.
alpha-D-Ribose 1-phosphate <=> D-Ribose 5-phosphate (R01057, EC 5.4.2.2). Catalysed by phosphoglucomutase: pgm (ACETMP_15775).
dIDP <=> dITP. ATP + dIDP <=> ADP + dITP (R03530, EC 2.7.4.6). Catalysed by nucleoside-diphosphate kinase: ndk.
3'-AMP => Adenosine. 3'-AMP + H2O <=> Adenosine + Orthophosphate (R01562, EC 3.1.3.6). Catalysed by 5'/3'-nucleotidase: surE.
Guanosine 3'-phosphate => Guanosine. Guanosine 3'-phosphate + H2O <=> Guanosine + Orthophosphate (R02148, EC 3.1.3.6). Catalysed by 5'/3'-nucleotidase: surE.
Sulfate => Adenylyl sulfate. ATP + Sulfate <=> Diphosphate + Adenylyl sulfate (R00529, EC 2.7.7.4). Catalysed by bifunctional enzyme CysN/CysC: cysN (ACETMP_23445); sulfate adenylyltransferase subunit 2: cysD (ACETMP_23440), ACETMP_28185.
Adenylyl sulfate => 3'-Phosphoadenylyl sulfate. ATP + Adenylyl sulfate <=> ADP + 3'-Phosphoadenylyl sulfate (R00509, EC 2.7.1.25). Catalysed by bifunctional enzyme CysN/CysC: cysN.

Modules complete in this genome
De novo purine biosynthesis, PRPP + glutamine => IMP (M00048)
Adenine ribonucleotide biosynthesis, IMP => ADP,ATP (M00049)
